Glyoxylate and dicarboxylate metabolism in Xenorhabdus stockiae

Class: Carbohydrate metabolism. Proteins placed by automatic annotation (unreviewed entries).

Member: 2-dehydro-3-deoxy-phosphogluconate aldolase (EC 4.1.2.14). Genes: Xsto_03696 (A0A2D0KBM1)
  2-dehydro-3-deoxy-6-phospho-D-gluconate = D-glyceraldehyde 3-phosphate + pyruvate [RHEA:17089]
